Organism: Corynebacterium callunae DSM 20147. Proteins placed by automatic annotation (unreviewed entries).

Sub-pathway: biotin from 7,8-diaminononanoate
Step 2 of 2: biotin synthase (EC 2.8.1.6). Genes: bioB (H924_00450, M1UCH9)
  (4R,5S)-dethiobiotin + (sulfur carrier)-SH + 2 reduced [2Fe-2S]-[ferredoxin] + 2 S-adenosyl-L-methionine = (sulfur carrier)-H + biotin + 2 5'-deoxyadenosine + 2 L-methionine + 2 oxidized [2Fe-2S]-[ferredoxin] [RHEA:22060]

Not placed at a step:
Other members. Genes: bioD (H924_10935, M1UGZ5)

Pathway: biotin biosynthesis (cofactor biosynthesis) in Corynebacterium callunae DSM 20147.
